Thiamine diphosphate biosynthesis in Enterobacter genomosp. O

Class: Cofactor biosynthesis. Proteins placed by automatic annotation (unreviewed entries).

Sub-pathway: 4-methyl-5-(2-phosphoethyl)-thiazole from 5-(2-hydroxyethyl)-4-methylthiazole
Step 1 of 1: hydroxyethylthiazole kinase (EC 2.7.1.50). Genes: thiM (AWI28_17015, A0A0X4ENP4)
  5-(2-hydroxyethyl)-4-methylthiazole + ATP = 4-methyl-5-(2-phosphooxyethyl)-thiazole + ADP + H(+) [RHEA:24212]

Sub-pathway: thiamine phosphate from 4-amino-2-methyl-5-diphosphomethylpyrimidine and 4-methyl-5-(2-phosphoethyl)-thiazole
Step 1 of 1: thiamine phosphate synthase (EC 2.5.1.3). Genes: thiE (AWI28_21475, A0A0X4EHN1)
  4-methyl-5-(2-phosphooxyethyl)-thiazole + 4-amino-2-methyl-5-(diphosphooxymethyl)pyrimidine + H(+) = thiamine phosphate + diphosphate [RHEA:22328]
  2-(2-carboxy-4-methylthiazol-5-yl)ethyl phosphate + 4-amino-2-methyl-5-(diphosphooxymethyl)pyrimidine + 2 H(+) = thiamine phosphate + CO2 + diphosphate [RHEA:47848]
  2-[(2R,5Z)-2-carboxy-4-methylthiazol-5(2H)-ylidene]ethyl phosphate + 4-amino-2-methyl-5-(diphosphooxymethyl)pyrimidine + 2 H(+) = thiamine phosphate + CO2 + diphosphate [RHEA:47844]

Sub-pathway: thiamine phosphate from thiamine
Step 1 of 1: thiamine kinase (EC 2.7.1.89). Genes: thiK (AWI28_02170, A0A0X4ERG6)
  thiamine + ATP = thiamine phosphate + ADP + H(+) [RHEA:12012]

Sub-pathway: thiamine diphosphate from thiamine phosphate
Step 1 of 1: thiamine-phosphate kinase (EC 2.7.4.16). Genes: thiL (AWI28_11245, A0A0X4EVC4)
  thiamine phosphate + ATP = thiamine diphosphate + ADP [RHEA:15913]

Not placed at a step:
Member: tRNA uracil 4-sulfurtransferase (EC 2.8.1.4). Genes: thiI (AWI28_11270, A0A0X4EVH0)
  [ThiI sulfur-carrier protein]-S-sulfanyl-L-cysteine + a uridine in tRNA + 2 reduced [2Fe-2S]-[ferredoxin] + ATP + H(+) = [ThiI sulfur-carrier protein]-L-cysteine + a 4-thiouridine in tRNA + 2 oxidized [2Fe-2S]-[ferredoxin] + AMP + diphosphate [RHEA:24176]
  [ThiS sulfur-carrier protein]-C-terminal Gly-Gly-AMP + S-sulfanyl-L-cysteinyl-[cysteine desulfurase] + AH2 = [ThiS sulfur-carrier protein]-C-terminal-Gly-aminoethanethioate + L-cysteinyl-[cysteine desulfurase] + A + AMP + 2 H(+) [RHEA:43340]
Member: phosphomethylpyrimidine synthase (EC 4.1.99.17). Genes: thiC (AWI28_21470, A0A0X4EHJ5)
  5-amino-1-(5-phospho-beta-D-ribosyl)imidazole + S-adenosyl-L-methionine = 4-amino-2-methyl-5-(phosphooxymethyl)pyrimidine + CO + 5'-deoxyadenosine + formate + L-methionine + 3 H(+) [RHEA:24840]
Member: thiazole synthase (EC 2.8.1.10). Genes: thiG (AWI28_21490, A0A0X4EHJ7)
  [ThiS sulfur-carrier protein]-C-terminal-Gly-aminoethanethioate + 2-iminoacetate + 1-deoxy-D-xylulose 5-phosphate = [ThiS sulfur-carrier protein]-C-terminal Gly-Gly + 2-[(2R,5Z)-2-carboxy-4-methylthiazol-5(2H)-ylidene]ethyl phosphate + 2 H2O + H(+) [RHEA:26297]
Other members. Genes: AWI28_17010 (A0A0X4ENN6)
